MapMan bin: Protein homeostasis > ubiquitin-proteasome system > 26S proteasome > 19S regulatory particle > non-ATPase components > regulatory component RPN8
Species: Lupinus albus
Database: MapMan bin assignment (PLAZA 5.0)
Identifier: 19.2.5.2.2.7
Parent bin: Protein homeostasis > ubiquitin-proteasome system > 26S proteasome > 19S regulatory particle > non-ATPase components

Genes assigned to this bin (2):
- Lalb_Chr15g0084251
- Lalb_Chr20g0116581
